KBase model GCF_000496595.1: Histidine metabolism
Organism: Candidatus Liberibacter americanus str. Sao Paulo
4 reactions.
The model file names no subsystems; reactions are grouped by the subsystem or pathway that their identifiers have in BiGG, VMH, KEGG or MetaCyc, so a group may be only a fragment of its pathway.

reaction | equation | compartment | EC | gene rule | PMID
4,5-Dihydro-4-oxo-5-imidazolepropanoate hydro-lyase | H+ + 4-Imidazolone-5-propanoate -> H2O + Urocanate | cytosol | 4.2.1.49 | - | -
L-histidine ammonia-lyase (urocanate-forming) | NH3 + Urocanate -> L-Histidine | cytosol | 4.3.1.3 | - | -
N-carbamyl-L-glutamate amidohydrolase | CO2 + NH3 + L-Glutamate -> H2O + 2 H+ + N-Carbamyl-L-glutamate | cytosol | 3.5.1.87 | - | -
rxn03329 | H+ + N-Carbamyl-L-glutamate -> H2O + Hydantoin-propionate | cytosol | - | - | -